Organism: Glaciimonas immobilis. Proteins placed by automatic annotation (unreviewed entries).

Sub-pathway: XMP from IMP
Step 1 of 1: IMP dehydrogenase (EC 1.1.1.205). Genes: guaB (HNR39_004212, A0A840RYZ7)
  IMP + NAD(+) + H2O = XMP + NADH + H(+) [RHEA:11708]

Pathway: XMP biosynthesis via de novo pathway (purine metabolism) in Glaciimonas immobilis.
